Protein biosynthesis > translation initiation > Pre-Initiation Complex (PIC) module > eIF2 Met-tRNA binding factor activity > eIF2-GDP recycling complex (eIF2B)
Oropetium thomaeum, MapMan bin assignment (PLAZA 5.0)

Identifier: 17.4.1.2.3
Parent bin: Protein biosynthesis > translation initiation > Pre-Initiation Complex (PIC) module > eIF2 Met-tRNA binding factor activity
Child terms with annotated genes: Protein biosynthesis > translation initiation > Pre-Initiation Complex (PIC) module > eIF2 Met-tRNA binding factor activity > eIF2-GDP recycling complex (eIF2B) > component eIF2B-alpha (1); Protein biosynthesis > translation initiation > Pre-Initiation Complex (PIC) module > eIF2 Met-tRNA binding factor activity > eIF2-GDP recycling complex (eIF2B) > component eIF2B-beta (1); Protein biosynthesis > translation initiation > Pre-Initiation Complex (PIC) module > eIF2 Met-tRNA binding factor activity > eIF2-GDP recycling complex (eIF2B) > component eIF2B-gamma (1); Protein biosynthesis > translation initiation > Pre-Initiation Complex (PIC) module > eIF2 Met-tRNA binding factor activity > eIF2-GDP recycling complex (eIF2B) > component eIF2B-delta (2); Protein biosynthesis > translation initiation > Pre-Initiation Complex (PIC) module > eIF2 Met-tRNA binding factor activity > eIF2-GDP recycling complex (eIF2B) > component eIF2B-epsilon (1)

Protein biosynthesis > translation initiation > Pre-Initiation Complex (PIC) module > eIF2 Met-tRNA binding factor activity > eIF2-GDP recycling complex (eIF2B) > component eIF2B-alpha (1):
Ot_Chr10_g25571

Protein biosynthesis > translation initiation > Pre-Initiation Complex (PIC) module > eIF2 Met-tRNA binding factor activity > eIF2-GDP recycling complex (eIF2B) > component eIF2B-beta (1):
Ot_Chr1_g21009

Protein biosynthesis > translation initiation > Pre-Initiation Complex (PIC) module > eIF2 Met-tRNA binding factor activity > eIF2-GDP recycling complex (eIF2B) > component eIF2B-gamma (1):
Ot_Chr2_g06773

Protein biosynthesis > translation initiation > Pre-Initiation Complex (PIC) module > eIF2 Met-tRNA binding factor activity > eIF2-GDP recycling complex (eIF2B) > component eIF2B-delta (2):
Ot_Chr10_g18265, Ot_Chr4_g08352

Protein biosynthesis > translation initiation > Pre-Initiation Complex (PIC) module > eIF2 Met-tRNA binding factor activity > eIF2-GDP recycling complex (eIF2B) > component eIF2B-epsilon (1):
Ot_Chr1_g04599
